Clusters of the STRING functional association network
Organism: Ophiocordyceps sp. camponotisaundersi

Nucleolar ribonuclease P complex: CP533_6814 (Uncharacterized protein); CP533_6840 (Uncharacterized protein); CP533_4593 (Uncharacterized protein); CP533_4588 (Uncharacterized protein); CP533_5573 (Ribonuclease P protein subunit); CP533_6720 (Uncharacterized protein); CP533_3816 (Uncharacterized protein); CP533_5455 (Uncharacterized protein); CP533_1896 (Ribonuclease P/MRP protein subunit POP5); CP533_3502 (Uncharacterized protein)
Mixed, incl. Pentitol metabolic process, and L-xylulose reductase (NADP+) activity: CP533_6201 (Uncharacterized protein); CP533_2601 (SMAP domain-containing protein); CP533_6083 (Uncharacterized protein); CP533_4669 (Uncharacterized protein); CP533_0051 (Uncharacterized protein); CP533_0125 (Uncharacterized protein)
Nucleolar ribonuclease P complex: CP533_6814 (Uncharacterized protein); CP533_6840 (Uncharacterized protein); CP533_5573 (Ribonuclease P protein subunit); CP533_5455 (Uncharacterized protein); CP533_1896 (Ribonuclease P/MRP protein subunit POP5)
Mostly uncharacterized, incl. Transcription factor Grauzone, and Positive regulation of ATP-dependent activity: CP533_6204 (Uncharacterized protein); CP533_3305 (Uncharacterized protein); CP533_0293 (DUF2293 domain-containing protein); CP533_2342 (Uncharacterized protein); CP533_2880 (Uncharacterized protein); CP533_2661 (Uncharacterized protein); CP533_0907 (Uncharacterized protein); CP533_3185 (Uncharacterized protein); CP533_5509 (Uncharacterized protein); CP533_4358 (Uncharacterized protein); CP533_4891 (Uncharacterized protein); CP533_2228 (Zn(2)-C6 fungal-type domain-containing protein); CP533_0675 (Uncharacterized protein); CP533_4500 (NDT80 domain-containing protein); CP533_6483 (Uncharacterized protein); CP533_6504 (SAS4 domain-containing protein); CP533_4963 (Uncharacterized protein); CP533_5467 (Uncharacterized protein); CP533_5145 (Uncharacterized protein); CP533_2251 (Uncharacterized protein); CP533_5842 (Uncharacterized protein); CP533_3489 (Uncharacterized protein); CP533_4318 (Uncharacterized protein)
Mostly uncharacterized, incl. Transcription factor Grauzone, and Positive regulation of ATP-dependent activity: CP533_6204 (Uncharacterized protein); CP533_3305 (Uncharacterized protein); CP533_2342 (Uncharacterized protein); CP533_2880 (Uncharacterized protein); CP533_2661 (Uncharacterized protein); CP533_0907 (Uncharacterized protein); CP533_3185 (Uncharacterized protein); CP533_5509 (Uncharacterized protein); CP533_4358 (Uncharacterized protein); CP533_4891 (Uncharacterized protein); CP533_0675 (Uncharacterized protein); CP533_4500 (NDT80 domain-containing protein); CP533_5467 (Uncharacterized protein); CP533_5145 (Uncharacterized protein); CP533_2251 (Uncharacterized protein); CP533_5842 (Uncharacterized protein); CP533_3489 (Uncharacterized protein); CP533_4318 (Uncharacterized protein)
Mostly uncharacterized, incl. Positive regulation of ATP-dependent activity, and NDT80 DNA-binding domain: CP533_6204 (Uncharacterized protein); CP533_3305 (Uncharacterized protein); CP533_0907 (Uncharacterized protein); CP533_3185 (Uncharacterized protein); CP533_5509 (Uncharacterized protein); CP533_4500 (NDT80 domain-containing protein); CP533_5145 (Uncharacterized protein); CP533_2251 (Uncharacterized protein); CP533_5842 (Uncharacterized protein); CP533_3489 (Uncharacterized protein); CP533_4318 (Uncharacterized protein)
Mixed, incl. WNT ligand biogenesis and trafficking, and Carbohydrate:cation symporter activity: CP533_0907 (Uncharacterized protein); CP533_3185 (Uncharacterized protein); CP533_5145 (Uncharacterized protein); CP533_5842 (Uncharacterized protein); CP533_3489 (Uncharacterized protein)
Mixed, incl. IQ motif, EF-hand binding site, and Ribosomal small subunit export from nucleus: CP533_0293 (DUF2293 domain-containing protein); CP533_2228 (Zn(2)-C6 fungal-type domain-containing protein); CP533_6483 (Uncharacterized protein); CP533_6504 (SAS4 domain-containing protein); CP533_4963 (Uncharacterized protein)
Mostly uncharacterized, incl. EGF-like domain, and Chromatin-protein adaptor: CP533_4058 (C2H2-type domain-containing protein); CP533_6688 (Uncharacterized protein); CP533_6932 (Uncharacterized protein); CP533_2945 (EGF-like domain-containing protein); CP533_6023 (Zn(2)-C6 fungal-type domain-containing protein); CP533_1383 (Uncharacterized protein); CP533_1357 (Uncharacterized protein); CP533_6673 (Btz domain-containing protein); CP533_6469 (Uncharacterized protein); CP533_3132 (Uncharacterized protein); CP533_0253 (Uncharacterized protein); CP533_2875 (Uncharacterized protein); CP533_5531 (Uncharacterized protein); CP533_3127 (Uncharacterized protein); CP533_2638 (Uncharacterized protein); CP533_2266 (Uncharacterized protein); CP533_6569 (Uncharacterized protein); CP533_2121 (Uncharacterized protein); CP533_3418 (Uncharacterized protein); CP533_3521 (Palmitoyltransferase); CP533_2622 (GAR domain-containing protein); CP533_0595 (Zn(2)-C6 fungal-type domain-containing protein); CP533_1861 (Uncharacterized protein); CP533_5786 (Uncharacterized protein); CP533_5370 (Uncharacterized protein); CP533_6555 (Uncharacterized protein); CP533_2263 (Uncharacterized protein); CP533_5819 (Uncharacterized protein)
Mostly uncharacterized, incl. EGF-like domain, and Zinc binding protein Ecl1/2/3: CP533_4058 (C2H2-type domain-containing protein); CP533_6688 (Uncharacterized protein); CP533_6932 (Uncharacterized protein); CP533_2945 (EGF-like domain-containing protein); CP533_1383 (Uncharacterized protein); CP533_6673 (Btz domain-containing protein); CP533_6469 (Uncharacterized protein); CP533_2875 (Uncharacterized protein); CP533_5531 (Uncharacterized protein); CP533_3127 (Uncharacterized protein); CP533_2638 (Uncharacterized protein); CP533_2266 (Uncharacterized protein); CP533_6569 (Uncharacterized protein); CP533_2121 (Uncharacterized protein); CP533_3521 (Palmitoyltransferase); CP533_2622 (GAR domain-containing protein); CP533_5786 (Uncharacterized protein); CP533_5370 (Uncharacterized protein); CP533_6555 (Uncharacterized protein); CP533_2263 (Uncharacterized protein); CP533_5819 (Uncharacterized protein)
Mixed, incl. EGF-like domain, and Positive regulation of macroautophagy: CP533_4058 (C2H2-type domain-containing protein); CP533_6688 (Uncharacterized protein); CP533_2945 (EGF-like domain-containing protein); CP533_6673 (Btz domain-containing protein); CP533_2875 (Uncharacterized protein); CP533_6569 (Uncharacterized protein); CP533_3521 (Palmitoyltransferase); CP533_2622 (GAR domain-containing protein); CP533_5786 (Uncharacterized protein); CP533_2263 (Uncharacterized protein)
Mixed, incl. Positive regulation of cell growth, and Galactose oxidase/kelch, beta-propeller: CP533_6673 (Btz domain-containing protein); CP533_2875 (Uncharacterized protein); CP533_6569 (Uncharacterized protein); CP533_2622 (GAR domain-containing protein); CP533_2263 (Uncharacterized protein)
Mixed, incl. Detection of abiotic stimulus, and Phosphatidylinositol signaling system: CP533_6932 (Uncharacterized protein); CP533_3127 (Uncharacterized protein); CP533_2121 (Uncharacterized protein); CP533_5370 (Uncharacterized protein); CP533_5819 (Uncharacterized protein)
Mixed, incl. Regulator of chromosome condensation, RCC1, and Nonhomologous End-Joining (NHEJ): CP533_2922 (Zn(2)-C6 fungal-type domain-containing protein); CP533_5230 (Uncharacterized protein); CP533_5650 (Uncharacterized protein); CP533_6318 (Uncharacterized protein); CP533_0406 (Uncharacterized protein); CP533_4533 (Uncharacterized protein); CP533_4381 (2Fe-2S ferredoxin-type domain-containing protein); CP533_3379 (Uncharacterized protein); CP533_2475 (Uncharacterized protein); CP533_1321 (Uncharacterized protein); CP533_3446 (FHA domain-containing protein); CP533_5424 (Uncharacterized protein); CP533_1835 (JmjC domain-containing protein)
Nonhomologous End-Joining (NHEJ), and Regulator of chromosome condensation (RCC1) repeat: CP533_5230 (Uncharacterized protein); CP533_5650 (Uncharacterized protein); CP533_4533 (Uncharacterized protein); CP533_3379 (Uncharacterized protein); CP533_1321 (Uncharacterized protein); CP533_3446 (FHA domain-containing protein); CP533_5424 (Uncharacterized protein)
Oxysterol-binding protein, and Anoctamin: CP533_0521 (Uncharacterized protein); CP533_1063 (Uncharacterized protein); CP533_3928 (Uncharacterized protein); CP533_3682 (CRAL-TRIO domain-containing protein); CP533_4867 (Uncharacterized protein); CP533_3721 (Uncharacterized protein); CP533_0553 (MSP domain-containing protein); CP533_6147 (Uncharacterized protein); CP533_3498 (Uncharacterized protein); CP533_5922 (Uncharacterized protein); CP533_1797 (Uncharacterized protein)
Sterol transfer activity, and Phosphatidylinositol transfer activity: CP533_0521 (Uncharacterized protein); CP533_3928 (Uncharacterized protein); CP533_3682 (CRAL-TRIO domain-containing protein); CP533_3721 (Uncharacterized protein); CP533_0553 (MSP domain-containing protein); CP533_6147 (Uncharacterized protein)
Mostly uncharacterized, incl. Zinc finger C2H2-type, and Heterochromatin assembly by small RNA: CP533_6807 (Uncharacterized protein); CP533_6107 (Uncharacterized protein); CP533_0388 (Uncharacterized protein); CP533_4144 (Uncharacterized protein); CP533_4802 (Uncharacterized protein); CP533_6821 (Uncharacterized protein); CP533_3335 (HTH CENPB-type domain-containing protein); CP533_4437 (Uncharacterized protein); CP533_1342 (Stc1 domain-containing protein); CP533_2363 (Uncharacterized protein); CP533_3597 (Uncharacterized protein); CP533_4838 (Uncharacterized protein); CP533_4773 (Uncharacterized protein); CP533_0855 (Uncharacterized protein); CP533_1353 (Uncharacterized protein); CP533_5679 (Uncharacterized protein); CP533_6263 (Uncharacterized protein); CP533_5966 (Uncharacterized protein); CP533_1386 (C2H2-type domain-containing protein); CP533_4769 (Ubiquitin-like domain-containing protein); CP533_3854 (Fibronectin type-III domain-containing protein); CP533_3582 (C2H2-type domain-containing protein); CP533_0649 (Uncharacterized protein); CP533_6903 (Uncharacterized protein); CP533_5034 (Uncharacterized protein); CP533_5051 (Uncharacterized protein); CP533_5021 (Uncharacterized protein); CP533_4804 (Uncharacterized protein); CP533_6359 (Uncharacterized protein); CP533_4531 (Uncharacterized protein); CP533_2896 (Zn(2)-C6 fungal-type domain-containing protein); CP533_0769 (Uncharacterized protein); CP533_3575 (C2H2-type domain-containing protein); CP533_2096 (Uncharacterized protein); CP533_4849 (Uncharacterized protein); CP533_4878 (Uncharacterized protein); CP533_2737 (Uncharacterized protein); CP533_6528 (Uncharacterized protein); CP533_5290 (Uncharacterized protein); CP533_6552 (Uncharacterized protein); CP533_4240 (Uncharacterized protein); CP533_0605 (Uncharacterized protein); CP533_5787 (Uncharacterized protein); CP533_5824 (Uncharacterized protein); CP533_6175 (TFIIIC_sub6 domain-containing protein); CP533_5129 (Chromo domain-containing protein); CP533_0256 (Uncharacterized protein); CP533_5901 (Uncharacterized protein); CP533_2656 (Telo_bind domain-containing protein); CP533_1840 (Clr2 domain-containing protein); CP533_5905 (Uncharacterized protein); CP533_2750 (Uncharacterized protein); CP533_5899 (FAR1 domain-containing protein); CP533_4246 (Uncharacterized protein); CP533_5948 (Uncharacterized protein)
Mostly uncharacterized, incl. Zinc finger C2H2-type, and Heterochromatin assembly by small RNA: CP533_6807 (Uncharacterized protein); CP533_6107 (Uncharacterized protein); CP533_0388 (Uncharacterized protein); CP533_4144 (Uncharacterized protein); CP533_4802 (Uncharacterized protein); CP533_6821 (Uncharacterized protein); CP533_4437 (Uncharacterized protein); CP533_1342 (Stc1 domain-containing protein); CP533_2363 (Uncharacterized protein); CP533_3597 (Uncharacterized protein); CP533_4838 (Uncharacterized protein); CP533_4773 (Uncharacterized protein); CP533_0855 (Uncharacterized protein); CP533_5679 (Uncharacterized protein); CP533_5966 (Uncharacterized protein); CP533_1386 (C2H2-type domain-containing protein); CP533_4769 (Ubiquitin-like domain-containing protein); CP533_3854 (Fibronectin type-III domain-containing protein); CP533_3582 (C2H2-type domain-containing protein); CP533_0649 (Uncharacterized protein); CP533_6903 (Uncharacterized protein); CP533_5034 (Uncharacterized protein); CP533_5051 (Uncharacterized protein); CP533_5021 (Uncharacterized protein); CP533_4804 (Uncharacterized protein); CP533_6359 (Uncharacterized protein); CP533_4531 (Uncharacterized protein); CP533_2896 (Zn(2)-C6 fungal-type domain-containing protein); CP533_0769 (Uncharacterized protein); CP533_3575 (C2H2-type domain-containing protein); CP533_2096 (Uncharacterized protein); CP533_4878 (Uncharacterized protein); CP533_2737 (Uncharacterized protein); CP533_6528 (Uncharacterized protein); CP533_5290 (Uncharacterized protein); CP533_4240 (Uncharacterized protein); CP533_0605 (Uncharacterized protein); CP533_5787 (Uncharacterized protein); CP533_5824 (Uncharacterized protein); CP533_6175 (TFIIIC_sub6 domain-containing protein); CP533_5129 (Chromo domain-containing protein); CP533_5901 (Uncharacterized protein); CP533_2656 (Telo_bind domain-containing protein); CP533_1840 (Clr2 domain-containing protein); CP533_5905 (Uncharacterized protein); CP533_2750 (Uncharacterized protein); CP533_5899 (FAR1 domain-containing protein); CP533_4246 (Uncharacterized protein); CP533_5948 (Uncharacterized protein)
Mostly uncharacterized, incl. Heterochromatin assembly by small RNA, and Zinc finger C2H2-type: CP533_6807 (Uncharacterized protein); CP533_6107 (Uncharacterized protein); CP533_0388 (Uncharacterized protein); CP533_4144 (Uncharacterized protein); CP533_6821 (Uncharacterized protein); CP533_4437 (Uncharacterized protein); CP533_1342 (Stc1 domain-containing protein); CP533_2363 (Uncharacterized protein); CP533_3597 (Uncharacterized protein); CP533_4838 (Uncharacterized protein); CP533_0855 (Uncharacterized protein); CP533_5679 (Uncharacterized protein); CP533_5966 (Uncharacterized protein); CP533_1386 (C2H2-type domain-containing protein); CP533_4769 (Ubiquitin-like domain-containing protein); CP533_3854 (Fibronectin type-III domain-containing protein); CP533_3582 (C2H2-type domain-containing protein); CP533_0649 (Uncharacterized protein); CP533_5034 (Uncharacterized protein); CP533_5051 (Uncharacterized protein); CP533_5021 (Uncharacterized protein); CP533_4804 (Uncharacterized protein); CP533_6359 (Uncharacterized protein); CP533_4531 (Uncharacterized protein); CP533_2896 (Zn(2)-C6 fungal-type domain-containing protein); CP533_0769 (Uncharacterized protein); CP533_3575 (C2H2-type domain-containing protein); CP533_2096 (Uncharacterized protein); CP533_4878 (Uncharacterized protein); CP533_2737 (Uncharacterized protein); CP533_6528 (Uncharacterized protein); CP533_5290 (Uncharacterized protein); CP533_4240 (Uncharacterized protein); CP533_0605 (Uncharacterized protein); CP533_5787 (Uncharacterized protein); CP533_5824 (Uncharacterized protein); CP533_5129 (Chromo domain-containing protein); CP533_5901 (Uncharacterized protein); CP533_2656 (Telo_bind domain-containing protein); CP533_1840 (Clr2 domain-containing protein); CP533_5905 (Uncharacterized protein); CP533_2750 (Uncharacterized protein); CP533_5899 (FAR1 domain-containing protein); CP533_4246 (Uncharacterized protein)
Mostly uncharacterized, incl. Heterochromatin assembly by small RNA, and Zinc finger C2H2-type: CP533_6107 (Uncharacterized protein); CP533_0388 (Uncharacterized protein); CP533_4144 (Uncharacterized protein); CP533_6821 (Uncharacterized protein); CP533_4437 (Uncharacterized protein); CP533_1342 (Stc1 domain-containing protein); CP533_2363 (Uncharacterized protein); CP533_3597 (Uncharacterized protein); CP533_4838 (Uncharacterized protein); CP533_0855 (Uncharacterized protein); CP533_5679 (Uncharacterized protein); CP533_1386 (C2H2-type domain-containing protein); CP533_3854 (Fibronectin type-III domain-containing protein); CP533_3582 (C2H2-type domain-containing protein); CP533_0649 (Uncharacterized protein); CP533_5034 (Uncharacterized protein); CP533_5051 (Uncharacterized protein); CP533_5021 (Uncharacterized protein); CP533_4804 (Uncharacterized protein); CP533_6359 (Uncharacterized protein); CP533_4531 (Uncharacterized protein); CP533_2896 (Zn(2)-C6 fungal-type domain-containing protein); CP533_3575 (C2H2-type domain-containing protein); CP533_2096 (Uncharacterized protein); CP533_4878 (Uncharacterized protein); CP533_2737 (Uncharacterized protein); CP533_6528 (Uncharacterized protein); CP533_5290 (Uncharacterized protein); CP533_4240 (Uncharacterized protein); CP533_0605 (Uncharacterized protein); CP533_5824 (Uncharacterized protein); CP533_5129 (Chromo domain-containing protein); CP533_5901 (Uncharacterized protein); CP533_2656 (Telo_bind domain-containing protein); CP533_1840 (Clr2 domain-containing protein); CP533_5905 (Uncharacterized protein); CP533_5899 (FAR1 domain-containing protein); CP533_4246 (Uncharacterized protein)
Mostly uncharacterized, incl. Heterochromatin assembly by small RNA, and Protection of telomeres protein 1: CP533_4144 (Uncharacterized protein); CP533_6821 (Uncharacterized protein); CP533_1342 (Stc1 domain-containing protein); CP533_2363 (Uncharacterized protein); CP533_3597 (Uncharacterized protein); CP533_4838 (Uncharacterized protein); CP533_5679 (Uncharacterized protein); CP533_0649 (Uncharacterized protein); CP533_5034 (Uncharacterized protein); CP533_5051 (Uncharacterized protein); CP533_4804 (Uncharacterized protein); CP533_6359 (Uncharacterized protein); CP533_4531 (Uncharacterized protein); CP533_2896 (Zn(2)-C6 fungal-type domain-containing protein); CP533_4878 (Uncharacterized protein); CP533_2737 (Uncharacterized protein); CP533_4240 (Uncharacterized protein); CP533_5901 (Uncharacterized protein); CP533_2656 (Telo_bind domain-containing protein); CP533_4246 (Uncharacterized protein)
Mixed, incl. Heterochromatin assembly by small RNA, and Protection of telomeres protein 1: CP533_4144 (Uncharacterized protein); CP533_1342 (Stc1 domain-containing protein); CP533_3597 (Uncharacterized protein); CP533_4838 (Uncharacterized protein); CP533_5679 (Uncharacterized protein); CP533_5034 (Uncharacterized protein); CP533_4804 (Uncharacterized protein); CP533_4531 (Uncharacterized protein); CP533_2896 (Zn(2)-C6 fungal-type domain-containing protein); CP533_4878 (Uncharacterized protein); CP533_5901 (Uncharacterized protein); CP533_2656 (Telo_bind domain-containing protein); CP533_4246 (Uncharacterized protein)
Mixed, incl. AT hook, DNA-binding motif, and Ion homeostasis: CP533_4144 (Uncharacterized protein); CP533_3597 (Uncharacterized protein); CP533_5679 (Uncharacterized protein); CP533_4804 (Uncharacterized protein); CP533_4531 (Uncharacterized protein); CP533_4246 (Uncharacterized protein)
Mixed, incl. Protection of telomeres protein 1, and Pericentric heterochromatin assembly: CP533_1342 (Stc1 domain-containing protein); CP533_5034 (Uncharacterized protein); CP533_2896 (Zn(2)-C6 fungal-type domain-containing protein); CP533_4878 (Uncharacterized protein); CP533_5901 (Uncharacterized protein); CP533_2656 (Telo_bind domain-containing protein)
Mixed, incl. Mitochondrial magnesium ion transmembrane transport, and Fungal transcription factor: CP533_6821 (Uncharacterized protein); CP533_2363 (Uncharacterized protein); CP533_0649 (Uncharacterized protein); CP533_5051 (Uncharacterized protein); CP533_6359 (Uncharacterized protein); CP533_2737 (Uncharacterized protein); CP533_4240 (Uncharacterized protein)
Mostly uncharacterized, incl. Fibronectin type III, and Cell junction assembly: CP533_6107 (Uncharacterized protein); CP533_0388 (Uncharacterized protein); CP533_4437 (Uncharacterized protein); CP533_0855 (Uncharacterized protein); CP533_1386 (C2H2-type domain-containing protein); CP533_3854 (Fibronectin type-III domain-containing protein); CP533_3582 (C2H2-type domain-containing protein); CP533_5021 (Uncharacterized protein); CP533_3575 (C2H2-type domain-containing protein); CP533_2096 (Uncharacterized protein); CP533_6528 (Uncharacterized protein); CP533_5290 (Uncharacterized protein); CP533_0605 (Uncharacterized protein); CP533_5824 (Uncharacterized protein); CP533_5129 (Chromo domain-containing protein); CP533_1840 (Clr2 domain-containing protein); CP533_5905 (Uncharacterized protein); CP533_5899 (FAR1 domain-containing protein)
Mostly uncharacterized, incl. Fibronectin type III, and FAR1 DNA-binding domain: CP533_4437 (Uncharacterized protein); CP533_3854 (Fibronectin type-III domain-containing protein); CP533_3582 (C2H2-type domain-containing protein); CP533_3575 (C2H2-type domain-containing protein); CP533_2096 (Uncharacterized protein); CP533_6528 (Uncharacterized protein); CP533_0605 (Uncharacterized protein); CP533_5824 (Uncharacterized protein); CP533_1840 (Clr2 domain-containing protein); CP533_5905 (Uncharacterized protein); CP533_5899 (FAR1 domain-containing protein)
Mixed, incl. Cytoskeletal anchor activity, and Dimeric alpha-beta barrel: CP533_3575 (C2H2-type domain-containing protein); CP533_2096 (Uncharacterized protein); CP533_6528 (Uncharacterized protein); CP533_1840 (Clr2 domain-containing protein); CP533_5905 (Uncharacterized protein)
Mixed, incl. Cell junction assembly, and Degradation of the extracellular matrix: CP533_6107 (Uncharacterized protein); CP533_0388 (Uncharacterized protein); CP533_0855 (Uncharacterized protein); CP533_1386 (C2H2-type domain-containing protein); CP533_5021 (Uncharacterized protein); CP533_5290 (Uncharacterized protein); CP533_5129 (Chromo domain-containing protein)
The canonical retinoid cycle in rods (twilight vision), and Broad-Complex, Tramtrack and Bric a brac: CP533_3062 (Uncharacterized protein); CP533_1326 (BZIP domain-containing protein); CP533_3500 (Uncharacterized protein); CP533_1181 (KR domain-containing protein); CP533_5205 (Uncharacterized protein)
Mixed, incl. Complex 1 protein (LYR family), and TRP channels: CP533_6807 (Uncharacterized protein); CP533_5966 (Uncharacterized protein); CP533_0769 (Uncharacterized protein); CP533_5787 (Uncharacterized protein); CP533_2750 (Uncharacterized protein)
Mixed, incl. Protein of unknown function DUF3433: CP533_4802 (Uncharacterized protein); CP533_4773 (Uncharacterized protein); CP533_6903 (Uncharacterized protein); CP533_6175 (TFIIIC_sub6 domain-containing protein); CP533_5948 (Uncharacterized protein)
Mixed, incl. Multi-multicellular organism process, and Dolichol-linked oligosaccharide biosynthetic process: CP533_1353 (Uncharacterized protein); CP533_6263 (Uncharacterized protein); CP533_4849 (Uncharacterized protein); CP533_6552 (Uncharacterized protein); CP533_0256 (Uncharacterized protein)
Regulation of ion transmembrane transport, and Transcription export complex 2: CP533_3933 (Uncharacterized protein); CP533_2947 (Uncharacterized protein); CP533_1395 (Uncharacterized protein); CP533_2627 (Uncharacterized protein); CP533_6187 (Uncharacterized protein); CP533_1576 (Mcp5_PH domain-containing protein); CP533_0274 (Uncharacterized protein); CP533_3269 (Uncharacterized protein); CP533_2753 (Uncharacterized protein); CP533_1829 (VASt domain-containing protein); CP533_1757 (Uncharacterized protein); CP533_6736 (Uncharacterized protein); CP533_5481 (PCI domain-containing protein)
Regulation of ion transmembrane transport: CP533_2947 (Uncharacterized protein); CP533_1576 (Mcp5_PH domain-containing protein); CP533_3269 (Uncharacterized protein); CP533_2753 (Uncharacterized protein); CP533_1829 (VASt domain-containing protein)
Transcription export complex 2, and SAC3/GANP family: CP533_2627 (Uncharacterized protein); CP533_6187 (Uncharacterized protein); CP533_0274 (Uncharacterized protein); CP533_1757 (Uncharacterized protein); CP533_6736 (Uncharacterized protein); CP533_5481 (PCI domain-containing protein)
Mixed, incl. Septin, and PPIC-type PPIASE domain: CP533_2568 (WD_REPEATS_REGION domain-containing protein); CP533_2680 (Septin-type G domain-containing protein); CP533_1290 (Protein kinase domain-containing protein); CP533_6616 (Uncharacterized protein); CP533_6122 (Protein kinase domain-containing protein); CP533_6522 (Fungal_trans domain-containing protein); CP533_0331 (Protein kinase domain-containing protein); CP533_6619 (Peptidyl-prolyl cis-trans isomerase); CP533_4217 (Peptidyl-prolyl cis-trans isomerase); CP533_4298 (Septin-type G domain-containing protein); CP533_4089 (Uncharacterized protein); CP533_4218 (WW domain-containing protein); CP533_3467 (Septin-type G domain-containing protein); CP533_1903 (Septin-type G domain-containing protein)
